# Protein biosynthesis > ribosome biogenesis > rRNA biosynthesis > post-transcriptional rRNA modification > methylation > C/D small nucleolar ribonucleoprotein (snoRNP) rRNA methylation complex

Organism: Oropetium thomaeum
Source: MapMan bin assignment (PLAZA 5.0)

Protein biosynthesis > ribosome biogenesis > rRNA biosynthesis > post-transcriptional rRNA modification > methylation > C/D small nucleolar ribonucleoprotein (snoRNP) rRNA methylation complex > methyltransferase component Nop1/fibrillarin (1):
Ot_Chr1_gn31546

Protein biosynthesis > ribosome biogenesis > rRNA biosynthesis > post-transcriptional rRNA modification > methylation > C/D small nucleolar ribonucleoprotein (snoRNP) rRNA methylation complex > snoRNP scaffold component Nop56 (1):
Ot_Chr4_g01351

Protein biosynthesis > ribosome biogenesis > rRNA biosynthesis > post-transcriptional rRNA modification > methylation > C/D small nucleolar ribonucleoprotein (snoRNP) rRNA methylation complex > snoRNP scaffold component Nop58 (1):
Ot_Chr4_g01334

Protein biosynthesis > ribosome biogenesis > rRNA biosynthesis > post-transcriptional rRNA modification > methylation > C/D small nucleolar ribonucleoprotein (snoRNP) rRNA methylation complex > component Snu13 (1):
Ot_Chr4_g00657

Protein biosynthesis > ribosome biogenesis > rRNA biosynthesis > post-transcriptional rRNA modification > methylation > C/D small nucleolar ribonucleoprotein (snoRNP) rRNA methylation complex > auxiliary assembly component NUFIP (1):
Ot_Chr3_g18659

Identifier: 17.1.1.2.1.5
Parent bin: Protein biosynthesis > ribosome biogenesis > rRNA biosynthesis > post-transcriptional rRNA modification > methylation
Child terms with annotated genes: Protein biosynthesis > ribosome biogenesis > rRNA biosynthesis > post-transcriptional rRNA modification > methylation > C/D small nucleolar ribonucleoprotein (snoRNP) rRNA methylation complex > methyltransferase component Nop1/fibrillarin (1); Protein biosynthesis > ribosome biogenesis > rRNA biosynthesis > post-transcriptional rRNA modification > methylation > C/D small nucleolar ribonucleoprotein (snoRNP) rRNA methylation complex > snoRNP scaffold component Nop56 (1); Protein biosynthesis > ribosome biogenesis > rRNA biosynthesis > post-transcriptional rRNA modification > methylation > C/D small nucleolar ribonucleoprotein (snoRNP) rRNA methylation complex > snoRNP scaffold component Nop58 (1); Protein biosynthesis > ribosome biogenesis > rRNA biosynthesis > post-transcriptional rRNA modification > methylation > C/D small nucleolar ribonucleoprotein (snoRNP) rRNA methylation complex > component Snu13 (1); Protein biosynthesis > ribosome biogenesis > rRNA biosynthesis > post-transcriptional rRNA modification > methylation > C/D small nucleolar ribonucleoprotein (snoRNP) rRNA methylation complex > auxiliary assembly component NUFIP (1)
